AGORA2 Prevotella loescheii DSM 19665: genome-scale metabolic model of Prevotella loescheii DSM 19665 (version 2.01)
AGORA2 reconstructs the metabolism of human-associated microbes: drafts from KBase/ModelSEED refined with the DEMETER pipeline (Heinken et al. 2023, PMID 36658342).

The model has 1093 reactions, 1038 metabolites and 502 genes. Metabolites by compartment: cytoplasm 838, extracellular 100, periplasm 100.
Reactions are grouped by the subsystem they have in other AGORA2 strains.

Subsystems (reactions, genes):
- Transport, periplasmatic: 194, 0
- Fatty acid synthesis: 116, 14
- Exchange/demand reaction: 109, 96
- Glycerophospholipid metabolism: 102, 13
- Nucleotide interconversion: 57, 31
- Cell wall biosynthesis: 32, 16
- Lipopolysaccharide biosynthesis: 30, 11
- Folate metabolism: 29, 22
- Glycolysis/gluconeogenesis: 25, 25
- NAD metabolism: 19, 18
- Peptide metabolism: 18, 4
- Starch and sucrose metabolism: 17, 12
- Glycine, serine, alanine, and threonine metabolism: 15, 19
- Methionine and cysteine metabolism: 14, 13
- Ubiquinone and other terpenoid-quinone biosynthesis: 14, 11
- Vitamin B2 metabolism: 14, 14
- Citric acid cycle: 14, 18
- Aminosugar metabolism: 13, 18
- Pyrimidine synthesis: 13, 16
- Respiration: 13, 4
- Arginine and proline metabolism: 12, 11
- Pentose phosphate pathway: 12, 11
- Purine synthesis: 11, 9
- Phenylalanine metabolism: 11, 13
- CoA synthesis: 10, 9
- Purine catabolism: 10, 10
- Pentose and glucuronate interconversions: 10, 14
- Vitamin B12 metabolism: 10, 7
- Pyruvate metabolism: 10, 10
- Terpenoid backbone biosynthesis: 10, 8
- Pyrimidine catabolism: 10, 9
- Fructose and mannose metabolism: 9, 11
- Propanoate metabolism: 8, 12
- Vitamin B6 metabolism: 7, 7
- Alanine and aspartate metabolism: 7, 9
- Thiamine metabolism: 7, 6
- Galactose metabolism: 6, 7
- Plant polysaccharide degradation: 6, 5
- Glutamate metabolism: 6, 7
- Valine, leucine, and isoleucine metabolism: 6, 3
- Lysine metabolism: 4, 2
- Nucleotide salvage pathway: 4, 3
- Sulfur metabolism: 4, 4
- Drug metabolism: 4, 2
- Histidine metabolism: 4, 4
- Fatty acid oxidation: 3, 5
- Tryptophan metabolism: 3, 2
- Urea cycle: 3, 2
- Tyrosine metabolism: 3, 2
- Aminobenzoate degradation: 2, 2
- Beta-alanine metabolism: 2, 2
- Cholesterol metabolism: 2, 2
- Nucleotide sugar metabolism: 2, 2
- Others: 2, 2
- ROS detoxification: 2, 2
- Glutathione metabolism: 1, 4
- Biotin metabolism: 1, 1
- Heparan sulfate degradation: 1, 1
- Ascorbate and aldarate metabolism: 1, 1
- tRNA Charging: 1, 1
- Tetrahydrobiopterin metabolism: 1, 1
- Miscellaneous: 1, 1
- Squalene and cholesterol synthesis: 1, 2
- O-glycan degradation: 1, 4
- Glyoxylate and dicarboxylate metabolism: 1, 2
- Heme synthesis: 1, 1
- Lipoate metabolism: 1, 1
- Reactions with no subsystem: 1, 0

Biomass reaction biomass317: 0.0030965 10-Formyltetrahydrofolate + 0.0030965 2-Demethylmenaquinone 8 + 0.0030965 5-Methyltetrahydrofolate + 0.0030965 acyl carrier protein + 0.025011 Peptidoglycan polymer (n subunits) + 0.0030965 Adenosylcobalamin + 0.42793 L-alanine + 0.0030965 S-Adenosyl-L-methionine + 0.2467 L-arginine + 0.20083 L-asparagine + 0.20083 L-aspartate + 40.1102 ATP + 0.0030965 calcium(2+) + 0.0030965 Chloride + 0.010648 cardiolipin (tetraoctadecanoyl, n-C18:0) + 0.010648 cardiolipin (14-methyl-hexadecanoyl, anteiso-C17) + 0.010648 cardiolipin (15-methyl-hexadecanoyl, iso-C17) + 0.0030965 Coenzyme A + 0.0030965 Co2+ + 0.025011 core oligosaccharide lipid A + 0.084104 CTP + 0.0030965 Cu2+ + 0.076146 L-cysteine + 0.017105 dATP + 0.014937 dCTP + 0.014937 dGTP + DNA replication + 0.02504 dTDP-L-rhamnose + 0.017105 dTTP + 0.0030965 Flavin adenine dinucleotide oxidized + 0.0030965 Fe2+ + 0.0030965 Fe3+ + 0.21909 L-glutamine + 0.21909 L-glutamate + 0.50987 Glycine + 0.0030965 Reduced glutathione + 0.13541 GTP + 35.5403 Water + 0.079264 L-histidine + 0.2418 L-isoleucine + 0.0030965 potassium + 0.02504 KDO(2)-lipid IV(A) with laurate + 0.37539 L-leucine + 0.28544 L-lysine + 0.1278 L-methionine + 0.0030965 magnesium + 0.0030965 Mn2+ + 0.0030965 Menaquinone 8 + 0.0030965 Nicotinamide adenine dinucleotide + 0.0030965 Nicotinamide adenine dinucleotide phosphate + 0.010648 phosphatidylethanolamine (dioctadecanoyl, n-C18:0) + 0.010648 Phosphatidylethanolamine (14-methyl-hexadecanoyl, anteiso-C17) + 0.010648 Phosphatidylethanolamine (15-methyl-hexadecanoyl, iso-C17) + 0.010648 Phosphatidylglycerol (dioctadecanoyl, n-C18:0) + 0.010648 Phosphatidylglycerol (14-methyl-hexadecanoyl, anteiso-C17) + 0.010648 Phosphatidylglycerol (15-methyl-hexadecanoyl, iso-C17) + 0.15452 L-phenylalanine + 0.0030965 Protoheme + 0.18435 L-proline + Protein biosynthesis + 0.0030965 Putrescine + 0.0030965 Pyridoxal 5-phosphate + 0.0030965 Ubiquinone-8 + 0.0030965 Riboflavin + RNA transcription + 0.17946 L-serine + 0.0030965 Siroheme + 0.0030965 sulfate + 0.0030965 Spermidine + 0.0030965 5,6,7,8-Tetrahydrofolate + 0.0030965 Thiamine diphosphate + 0.21107 L-threonine + 0.047202 L-tryptophan + 0.12068 L-tyrosine + 0.025011 Undecaprenyl diphosphate + 0.090832 UTP + 0.35223 L-valine + 0.0030965 Zinc => 0.025011 Peptidoglycan polymer (n-1 subunits) + 40 ADP + 0.0030965 apoprotein + Produced biomass + 0.0030965 Cobinamide + 0.0030965 5,6-Dimethylbenzimidazole + 40 proton + 39.9969 hydrogenphosphate + 0.4846 Diphosphate